apigeninidin 5-O-glucoside biosynthesis

Organism: Zea mays CML69
Source: MaizeGDB_E2P2_CML69 E2P2 pathway table (computationally predicted pathway/genome database)

Identifier: PWY-7253
Pathway class: Anthocyanin Biosynthesis
Linked pathways: (2S)-naringenin -> luteolin biosynthesis
Expected taxonomic range: Viridiplantae
Expected taxonomic range: Viridiplantae
References: PMID 11402179, 15944692, 16832053, 12667486, 20458497

Summary (from the reference record of this pathway):
Anthocyanins can be divided in two groups, the common 3-hydroxyanthocyanins which bear a hydroxyl group at the 3-position of the C-ring and the rare 3-deoxyanthocyanidins which are lacking this hydroxyl group. 3-Deoxyanthocyanidins are found mostly in mosses and ferns and have been reported in higher plants especially in the New World angiosperm families Gesneriaceae and Bignoniaceae and some members of the Poaceae such as maize, sorghum and sugarcane. In the highly developed Gesneriaceae species the 3-deoxyanthocyanidins are mostly involved in providing orange-red to scarlet flower colors which have been discussed as attractants for bird pollinators. In addition, they are known to be induced as phytoalexins in response to pathogenic attacks in apple and sorghum [PMID 12667486]. The occurrence of the 3-deoxyanthocyanidins apigeninidin (this pathway) and luteolinidin has been reported from petals of Sinningia cardinalis and silk tissue of maize. Both 3-deoxyanthocyanidins are precursors to the corresponding 5-O-glucosides, i.e. apigeninidin 5-O-glucoside (this pathway) and luteolinidin 5-O-glucoside (see luteolinidin 5-O-glucoside biosynthesis) and the polymerized phlobaphenes in maize [PMID 11402179]. The first committed step of the pathway is the reduction of the respective flavanones forming flavan 4-ols. The structures of the flavan 4-ols have been questioned and a retrodihydrochalcone structure (2,4,4',6-tetrahydroxydihydrochalcone) proposed instead. However, further research is needed to address this question in more detail. Naringenin is the flavanone that starts the apigeninidin 5-O-glucoside biosynthesis. The flavanone 4-reductase catalyzing this reaction has been purified and characterized from Sinningia and maize. It could be demonstrated that the enzyme had a dual activity as it also accepted dihydroflavonols, hence acted as dihydroflavonol 4-reductase (DFR)/flavanone 4-reductase (FNR). The formation of 3-deoxyanthocyanins is influenced by the activity of the flavonoid 3-hydroxylase (F3H), an enzyme involved in the formation of 3-hydroxyanthocyanins, which also competes for the available flavanones. Is the F3H inhibited, e.g in prohexadione-calcium treated Malus [PMID 12667486] or naturally absent or suppressed in certain genotypes the flavanone 4-reductase directs the substrate flow towards the 3-deoxyanthocyanin biosynthesis as no flavan-3,4-diols are available for the dihydroflavonol 4-reductase to act on. The specific anthocyanidin synthase activity which converts the flavanones (here apiforol) to the 3-deoxyanthocyanidins, i.e. apigeninidin has been shown to be expressed in petals of Sinningia but has not yet been purified and characterized. The final step in the pathway is the formation of the 5-O-glucosides which is catalyzed by the 3-deoxyanthocyanin 5-Oglucosyltransferase. This enzyme has been identified and biochemically characterized in petals of Sinningia cardinalis and shown to be very specific for the 3-deoxyanthocyanidins luteolinidin and apigeninidin (this pathway) because it did not accept any other flavonoid substrates (flavonols, flavones, flavanones, 3-hydroxyanthocyanidins) [PMID 20458497]. It has been classified as an UGT88 enzyme, a phylogenetic clade which involves anthocyanidin 5,3-O-glycosyltransferase (see rose anthocyanin biosynthesis I (via cyanidin 5-O-β-D-glucoside)) [PMID 15944692] and chalcone 4'-O-glucosyltransferase (see aurone biosynthesis) [PMID 16832053].

Reaction steps:
1. (2S)-naringenin + NADPH + H+ => apiforol + NADP+ (EC 1.1.1.234; RXN-14425)
   enzyme: flavanone 4-reductase, encoded by Zm00020ab118260, Zm00020ab146800, Zm00020ab199840, Zm00020ab199870, Zm00020ab199960, Zm00020ab201910, Zm00020ab228050, Zm00020ab438780, Zm00020ab438790, Zm00020ab438810
2. apiforol + 2-oxoglutarate + dioxygen => apigeninidin + succinate + CO2 + 2 H2O (EC 1.14.20.-; RXN-14426)
   no enzyme is linked to this step in the database
3. UDP-α-D-glucose + apigeninidin => apigeninidin 5-O-glucoside + UDP + H+ (EC 2.4.1.-; RXN-14427)
   no enzyme is linked to this step in the database

Genes (10): Zm00020ab118260, Zm00020ab146800, Zm00020ab199840, Zm00020ab199870, Zm00020ab199960, Zm00020ab201910, Zm00020ab228050, Zm00020ab438780, Zm00020ab438790, Zm00020ab438810
